Pathway: Tyrosine metabolism - Isoptericola variabilis
KEGG pathway iva00350
Organism: Isoptericola variabilis (Prokaryotes > Bacteria > Actinomycetota > Isoptericola)
Projected from a reference pathway through KEGG orthologs, so not all of it need apply to this organism.
Class: Metabolism > Amino acid metabolism

Reactions
  L-Tyrosine <=> 3-(4-Hydroxyphenyl)pyruvate. L-Tyrosine + 2-Oxoglutarate <=> 3-(4-Hydroxyphenyl)pyruvate + L-Glutamate (R00734, EC 2.6.1.9). Catalysed by histidinol-phosphate aminotransferase: Isova_0244, Isova_1314.
  2-Hydroxy-5-carboxymethylmuconate semialdehyde <=> 5-Carboxymethyl-2-hydroxymuconate. 2-Hydroxy-5-carboxymethylmuconate semialdehyde + NAD+ + H2O <=> 5-Carboxymethyl-2-hydroxymuconate + NADH + H+ (R04418, EC 1.2.1.60). Catalysed by 5-carboxymethyl-2-hydroxymuconic-semialdehyde dehydrogenase: Isova_1679.
  3,4-Dihydroxyphenylacetate => Homovanillate. S-Adenosyl-L-methionine + 3,4-Dihydroxyphenylacetate <=> S-Adenosyl-L-homocysteine + Homovanillate (R03304, EC 2.1.1.6). Catalysed by catechol O-methyltransferase: Isova_2789.
  Tyramine => 4-Hydroxyphenylacetaldehyde. Tyramine + H2O + Oxygen <=> 4-Hydroxyphenylacetaldehyde + Ammonia + Hydrogen peroxide (R02382, EC 1.4.3.4). Catalysed by monoamine oxidase: Isova_0719.
  Maleylpyruvate <=> 3-Fumarylpyruvate (R03868, EC 5.2.1.4). Catalysed by maleylpyruvate isomerase: Isova_2020.
  2-Hydroxyhepta-2,4-dienedioate => 2,4-Dihydroxyhept-2-enedioate. 2-Hydroxyhepta-2,4-dienedioate + H2O <=> 2,4-Dihydroxyhept-2-enedioate (R06897, EC 4.2.1.-). Catalysed by 2-oxo-hept-3-ene-1,7-dioate hydratase: Isova_1681.
  2,4-Dihydroxyhept-2-enedioate => Succinate semialdehyde. Succinate semialdehyde + Pyruvate <=> 2,4-Dihydroxyhept-2-enedioate (R01647, EC 4.1.2.52). Catalysed by 4-hydroxy-2-oxoheptanedioate aldolase: Isova_1682.
  Succinate semialdehyde => Succinate. Succinate semialdehyde + NAD+ + H2O <=> Succinate + NADH + H+ (R00713, EC 1.2.1.16). Catalysed by succinate-semialdehyde dehydrogenase / glutarate-semialdehyde dehydrogenase: Isova_0723, Isova_1232, Isova_1932.
  Succinate semialdehyde => Succinate. Succinate semialdehyde + NADP+ + H2O <=> Succinate + NADPH + H+ (R00714, EC 1.2.1.16, 1.2.1.79). Catalysed by succinate-semialdehyde dehydrogenase / glutarate-semialdehyde dehydrogenase: Isova_0723, Isova_1232, Isova_1932.
  2-Oxohept-3-enedioate => 2,4-Dihydroxyhept-2-enedioate. 2-Oxohept-3-enedioate + H2O <=> 2,4-Dihydroxyhept-2-enedioate (R04132, EC 4.2.1.-). Catalysed by 2-oxo-hept-3-ene-1,7-dioate hydratase: Isova_1681.
  Dopamine => 3,4-Dihydroxyphenylacetaldehyde. Dopamine + H2O + Oxygen <=> 3,4-Dihydroxyphenylacetaldehyde + Ammonia + Hydrogen peroxide (R04300, EC 1.4.3.4). Catalysed by monoamine oxidase: Isova_0719.
  Dopamine => 3-Methoxytyramine. S-Adenosyl-L-methionine + Dopamine <=> S-Adenosyl-L-homocysteine + 3-Methoxytyramine (R04301, EC 2.1.1.6). Catalysed by catechol O-methyltransferase: Isova_2789.
  3-Methoxytyramine => 3-Methoxy-4-hydroxyphenylacetaldehyde. 3-Methoxytyramine + H2O + Oxygen <=> 3-Methoxy-4-hydroxyphenylacetaldehyde + Hydrogen peroxide + Ammonia (R04890, EC 1.4.3.4). Catalysed by monoamine oxidase: Isova_0719.
  L-Noradrenaline => 3,4-Dihydroxymandelaldehyde. L-Noradrenaline + H2O + Oxygen <=> 3,4-Dihydroxymandelaldehyde + Ammonia + Hydrogen peroxide (R02532, EC 1.4.3.4). Catalysed by monoamine oxidase: Isova_0719.
  3,4-Dihydroxymandelate <=> 3-Methoxy-4-hydroxymandelate. S-Adenosyl-L-methionine + 3,4-Dihydroxymandelate <=> S-Adenosyl-L-homocysteine + 3-Methoxy-4-hydroxymandelate (R04887, EC 2.1.1.6). Catalysed by catechol O-methyltransferase: Isova_2789.
  L-Noradrenaline => L-Normetanephrine. S-Adenosyl-L-methionine + L-Noradrenaline <=> S-Adenosyl-L-homocysteine + L-Normetanephrine (R02534, EC 2.1.1.6). Catalysed by catechol O-methyltransferase: Isova_2789.
  L-Normetanephrine => 3-Methoxy-4-hydroxyphenylglycolaldehyde. L-Normetanephrine + H2O + Oxygen <=> 3-Methoxy-4-hydroxyphenylglycolaldehyde + Ammonia + Hydrogen peroxide (R04893, EC 1.4.3.4). Catalysed by monoamine oxidase: Isova_0719.
  L-Adrenaline => 3,4-Dihydroxymandelaldehyde. L-Adrenaline + H2O + Oxygen <=> 3,4-Dihydroxymandelaldehyde + Methylamine + Hydrogen peroxide (R02919, EC 1.4.3.4). Catalysed by monoamine oxidase: Isova_0719.
  L-Adrenaline => L-Metanephrine. S-Adenosyl-L-methionine + L-Adrenaline <=> S-Adenosyl-L-homocysteine + L-Metanephrine (R02920, EC 2.1.1.6). Catalysed by catechol O-methyltransferase: Isova_2789.
  L-Metanephrine => 3-Methoxy-4-hydroxyphenylglycolaldehyde. L-Metanephrine + H2O + Oxygen <=> 3-Methoxy-4-hydroxyphenylglycolaldehyde + Hydrogen peroxide + Methylamine (R04894, EC 1.4.3.4). Catalysed by monoamine oxidase: Isova_0719.
  3,4-Dihydroxyphenylethyleneglycol <=> 3,4-Dihydroxymandelaldehyde. 3,4-Dihydroxyphenylethyleneglycol + NAD+ <=> 3,4-Dihydroxymandelaldehyde + NADH + H+ (R04880, EC 1.1.1.1). Catalysed by alcohol dehydrogenase, propanol-preferring: Isova_1110.
  3,4-Dihydroxyphenylethyleneglycol => 3-Methoxy-4-hydroxyphenylethyleneglycol. S-Adenosyl-L-methionine + 3,4-Dihydroxyphenylethyleneglycol <=> S-Adenosyl-L-homocysteine + 3-Methoxy-4-hydroxyphenylethyleneglycol (R04881, EC 2.1.1.6). Catalysed by catechol O-methyltransferase: Isova_2789.
